L-serine biosynthesis in Thermoanaerobacter kivui

Class: Amino-acid biosynthesis. Proteins placed by automatic annotation (unreviewed entries).

Sub-pathway: L-serine from 3-phospho-D-glycerate
Step 1 of 3: phosphoglycerate dehydrogenase (EC 1.1.1.95); 2-oxoglutarate reductase (EC 1.1.1.399). Genes: serA (TKV_c23340, A0A097AUI6)
  (2R)-3-phosphoglycerate + NAD(+) = 3-phosphooxypyruvate + NADH + H(+) [RHEA:12641]
  (R)-2-hydroxyglutarate + NAD(+) = 2-oxoglutarate + NADH + H(+) [RHEA:49612]
